Organism: Paramesorhizobium leguminum. Proteins placed by automatic annotation (unreviewed entries).

Sub-pathway: betaine from betaine aldehyde
Step 1 of 1: betaine-aldehyde dehydrogenase (EC 1.2.1.8); choline dehydrogenase (EC 1.1.99.1). Genes: betA (C7477_1312, A0A318STV8)
  betaine aldehyde + NAD(+) + H2O = glycine betaine + NADH + 2 H(+) [RHEA:15305]
  choline + A = betaine aldehyde + AH2 [RHEA:17433]
Step 1 of 1: betaine-aldehyde dehydrogenase (EC 1.2.1.8). Genes: betB (C7477_1311, A0A318SY17)
  betaine aldehyde + NAD(+) + H2O = glycine betaine + NADH + 2 H(+) [RHEA:15305]
  betaine aldehyde + NADP(+) + H2O = glycine betaine + NADPH + 2 H(+) [RHEA:30067]

Not placed at a step:
Other members. Genes: betI (C7477_1313, A0A318STL7)

Pathway: betaine biosynthesis via choline pathway (amine and polyamine biosynthesis) in Paramesorhizobium leguminum.
